L-serine biosynthesis in Azotobacter vinelandii DJ

Class: Amino-acid biosynthesis. Proteins placed by automatic annotation (unreviewed entries).

Sub-pathway: L-serine from 3-phospho-D-glycerate
Step 1 of 3: phosphoglycerate dehydrogenase (EC 1.1.1.95); 2-oxoglutarate reductase (EC 1.1.1.399). Genes: serA (Avin_48330, C1DK31)
  (2R)-3-phosphoglycerate + NAD(+) = 3-phosphooxypyruvate + NADH + H(+) [RHEA:12641]
  (R)-2-hydroxyglutarate + NAD(+) = 2-oxoglutarate + NADH + H(+) [RHEA:49612]
Step 3 of 3: phosphoserine phosphatase (EC 3.1.3.3). Genes: serB (Avin_07410, C1DLN9)
  O-phospho-D-serine + H2O = D-serine + phosphate [RHEA:24873]
  O-phospho-L-serine + H2O = L-serine + phosphate [RHEA:21208]
